PKM
Organism: Homo sapiens
Evidence: text mining, prediction, high-throughput screens or automatic expansion of pathway diagrams; not curated as such by hand
Identifier: P14618
Protein name: Pyruvate kinase PKM

Text-mined or predicted regulation:
- FGFR1 (Fibroblast growth factor receptor 1) acts on PKM [REACH, RLIMS-P, Sparser; PMID 22859060, 24099138, 26959741, 27045080, 28418088, 29190880, 29910687, 30890936, 34359752]
- EGF (Pro-epidermal growth factor) acts on PKM [REACH, Sparser; PMID 27485204, 29468140, 33324209]
- ATG7 (Ubiquitin-like modifier-activating enzyme ATG7) acts on PKM [REACH; PMID 29910687]
- CCNB1 (G2/mitotic-specific cyclin-B1) acts on PKM [REACH, Sparser; PMID 34185676]
- CCND3 (G1/S-specific cyclin-D3) acts on PKM [REACH, Sparser; PMID 34185676]
- CHEK2 (Serine/threonine-protein kinase Chk2) acts on PKM [REACH; PMID 34244606]
- ECM1 (Extracellular matrix protein 1) acts on PKM [REACH; PMID 29468140]
- EP300 (Histone acetyltransferase p300) acts on PKM [REACH; PMID 27249540]
- KRAS (GTPase KRas) acts on PKM [REACH; PMID 25412762]
- MAP2K1 (Dual specificity mitogen-activated protein kinase kinase 1) acts on PKM [REACH; PMID 23178880]
- MTOR (Serine/threonine-protein kinase mTOR) acts on PKM [REACH; PMID 32386023]
- NEK2 (Serine/threonine-protein kinase Nek2) acts on PKM [Sparser; PMID 34168996]
- NPM1 (Nucleophosmin) acts on PKM [Sparser; PMID 27148264]
- PARP14 (Protein mono-ADP-ribosyltransferase PARP14) acts on PKM [REACH, RLIMS-P, Sparser; PMID 26258887]
- TP53 (Cellular tumor antigen p53) acts on PKM [REACH, Sparser; PMID 27385486]
- Signalling regulators without a cited paper, each acts on PKM: FGF2 [Sparser]
- ASCL1 (Achaete-scute homolog 1) induces transcription of PKM [ExTRI; PMID 17259180]
- BMAL1 (Basic helix-loop-helix ARNT-like protein 1) induces transcription of PKM [ExTRI; PMID 17259180]
- CLOCK (Circadian locomoter output cycles protein kaput) induces transcription of PKM [ExTRI; PMID 17259180]
- NFKB1 complex induces transcription of PKM [ExTRI; PMID 22627140]
- NFKB1+NFKB2 complex induces transcription of PKM [ExTRI; PMID 22627140]
- NFKB1+REL complex induces transcription of PKM [ExTRI; PMID 22627140]
- NFKB1+RELA complex induces transcription of PKM [ExTRI; PMID 22627140]
- NFKB1+RELB complex induces transcription of PKM [ExTRI; PMID 22627140]
- NFKB2 complex induces transcription of PKM [ExTRI; PMID 22627140]
- NFKB2+REL complex induces transcription of PKM [ExTRI; PMID 22627140]
- NFKB2+RELA complex induces transcription of PKM [ExTRI; PMID 22627140]
- NFKB2+RELB complex induces transcription of PKM [ExTRI; PMID 22627140]
- REL complex induces transcription of PKM [ExTRI; PMID 22627140]
- RELA complex induces transcription of PKM [ExTRI; PMID 22627140]
- RELA+RELB complex induces transcription of PKM [ExTRI; PMID 22627140]
- RELB complex induces transcription of PKM [ExTRI; PMID 22627140]
- REL+RELA complex induces transcription of PKM [ExTRI; PMID 22627140]
- REL+RELB complex induces transcription of PKM [ExTRI; PMID 22627140]
- SP1 (Transcription factor Sp1) induces transcription of PKM [ExTRI, ReMap, DoRothEA confidence D; PMID 10748033]
- Transcription factors without a cited paper, each regulates transcription of PKM: ARID3A, BACH1, BACH2, CREM, ELF1, ESRRA, ETV4, FOXM1, GFI1B, GLYR1, JUND, KLF13, KLF5, KMT2A, MAF, MNT, MYB, MYCN, NFATC1, NFE2, NFE2L1, NFE2L2, NR4A1, PAX6, RELA, RELB, RFX5, SMAD3, SMAD5, SOX13, SOX9, STAT3, STAT5B, TBP, ZBED1, ZBTB33, ZEB1, ZNF207, ZNF318, ZNF384, ZNF766 [ReMap, DoRothEA confidence D]; BATF, SMARCA4, TAF1, TCF12, TFAP2A [ENCODE-proximal]; CTCF, ESR1, FOXA1, STAT1, ZNF263 [PAZAR, DoRothEA confidence D]; E2F1, MXI1, VDR [ARACNe-GTEx, ReMap, DoRothEA confidence C]; E2F4, EGR1, ETS1 [PAZAR, ReMap, DoRothEA confidence B]; FOS, GATA2, TFAP2C [ENCODE-proximal, PAZAR, DoRothEA confidence D]; HNF4A, PRDM14 [HOCOMOCO, PAZAR, DoRothEA confidence C]; KLF1 [HOCOMOCO, JASPAR, ReMap, DoRothEA confidence C]; KLF4, KLF9, TP53 [HOCOMOCO, ReMap, DoRothEA confidence C]; NFKB1 [ARACNe-GTEx, ENCODE-proximal, ReMap, DoRothEA confidence C]
- Phosphorylation at Ser37 by EGF [REACH, Sparser; PMID 27485204, 29468140, 33324209]; PIN1 [REACH; PMID 23178880, 27485204, 30333907]; EGFR [REACH; PMID 23880164]; ECM1 [REACH; PMID 29468140]; EP300 [REACH; PMID 27249540]; CCNB1 [REACH, Sparser; PMID 34185676]; MAP2K1 [REACH; PMID 23178880]; CDK4 [PhosphoNetworks]
- Phosphorylation at Thr45 by KRAS [REACH; PMID 25412762]
- Phosphorylation at Tyr105 by FGFR1 [REACH, RLIMS-P, Sparser; PMID 22859060, 24099138, 26959741, 27045080, 28418088, 29190880, 29910687, 30890936, 34359752]; ALK [REACH, RLIMS-P, Sparser; PMID 23814019, 26975375, 27148264, 28414323]; TP53 [REACH, Sparser; PMID 27385486]; ATG7 [REACH; PMID 29910687]; MTOR [REACH; PMID 32386023]; PKM [REACH; PMID 33748166]; NPM1 [Sparser; PMID 27148264]; FGF2 [Sparser]
- Phosphorylation at Thr129 by SCYL2 [PhosphoNetworks]
- Phosphorylation at Thr328 by SCYL2 [PhosphoNetworks]
- Phosphorylation at Thr365 by PKM [REACH; PMID 26258887]; PARP14 [REACH, RLIMS-P, Sparser; PMID 26258887]
- Phosphorylation at Tyr390 by FGFR2 [PhosphoNetworks]
- Phosphorylation at Thr524 by NEK2 [Sparser; PMID 34168996]